EMBL GEMs Siccibacter turicensis LMG 23730: Aromatic Acid Breakdown
Organism: Siccibacter turicensis LMG 23730
3 reactions and 10 genes.
The model file names no subsystems; reactions are grouped by the subsystem or pathway that their identifiers have in BiGG, VMH, KEGG or MetaCyc, so a group may be only a fragment of its pathway.

- H+ [periplasm] + 3 Hydroxyphenylacetic acid [periplasm] => H+ [cytosol] + 3 Hydroxyphenylacetic acid [cytosol]. HPA permease, encoded by fadR or WP_029696608.1.
- H+ + NADH + O2 + 3 Hydroxyphenylacetic acid => H2O + NAD+ + 3-4-Dihydroxyphenylacetate in the cytosol. HPA monooxygenase (EC 1.14.14.9), encoded by WP_024547711.1 and WP_024547712.1.
- Phenylacetic acid [extracellular space] <=> Phenylacetic acid [periplasm]. Phenylacetic acid transport via outer membrane porin, encoded by WP_024548240.1 or WP_024548431.1 or WP_024548707.1 or WP_024548998.1 or mak or ACVBTP_RS14500.

Genes: fadR, WP_029696608.1, WP_024547711.1, WP_024547712.1, WP_024548240.1, WP_024548431.1, WP_024548707.1, WP_024548998.1, mak, ACVBTP_RS14500